Organism: Tetragenococcus muriaticus 3MR10-3. Proteins placed by automatic annotation (unreviewed entries).

Sub-pathway: carbamoyl phosphate from L-arginine
Step 1 of 2: arginine deiminase (EC 3.5.3.6). Genes: arcA (TMU3MR103_2136, A0A091BXI7)
  L-arginine + H2O = L-citrulline + NH4(+) [RHEA:19597]

Pathway: L-arginine degradation via ADI pathway (amino-acid degradation) in Tetragenococcus muriaticus 3MR10-3.
